Path2Models BMID000000142483: One carbon pool by folate
Organism: Torulaspora delbrueckii
24 reactions and 17 genes.
The model assigns no subsystems; reactions are grouped by the KEGG pathway of their KEGG reaction, so a group may be only a fragment of its pathway. Arrows are two-way because the pipeline did not curate directions.

- (6R)-5,10-methylenetetrahydrofolate + dUMP <=> dTMP + dihydrofolate(2-) in the intracellular. 5,10-Methylenetetrahydrofolate:dUMP C-methyltransferase (EC 2.1.1.45), encoded by CDC21. KEGG R02101.
- H(+) + NADH(2-) + dihydrofolate(2-) <=> (6S)-5,6,7,8-tetrahydrofolate + NAD(+) in the intracellular. 5,6,7,8-tetrahydrofolate:NAD+ oxidoreductase (EC 1.5.1.3), encoded by DFR1. KEGG R00936.
- (6R)-5,10-methylenetetrahydrofolate + NAD(+) <=> NADH(2-) + (6R)-5,10-methenyltetrahydrofolate in the intracellular. 5,10-methylenetetrahydrofolate:NAD+ oxidoreductase (EC 1.5.1.15, 1.5.1.5), encoded by MTD1 or ADE3 or MIS1. KEGG R01218.
- H2O + N(1)-(5-phospho-D-ribosyl)glycinamide(1-) + (6R)-5,10-methenyltetrahydrofolate <=> 2 H(+) + N(2)-formyl-N(1)-(5-phospho-D-ribosyl)glycinamide(2-) + (6S)-5,6,7,8-tetrahydrofolate in the intracellular. R04326 (EC 2.1.2.2), encoded by ADE8. KEGG R04326.
- H(+) + N(2)-formyl-N(1)-(5-phospho-D-ribosyl)glycinamide(2-) + (6S)-5,6,7,8-tetrahydrofolate <=> 10-formyltetrahydrofolate(2-) + N(1)-(5-phospho-D-ribosyl)glycinamide(1-) in the intracellular. 10-Formyltetrahydrofolate:5'-phosphoribosylglycinamide formyltransferase (EC 2.1.2.2), encoded by ADE8 or ADE17 or ADE3 or MIS1. KEGG R04325.
- 10-formyltetrahydrofolate(2-) + 5-amino-1-(5-phospho-D-ribosyl)imidazole-4-carboxamide(2-) <=> 5-formamido-1-(5-phospho-D-ribosyl)imidazole-4-carboxamide(2-) + (6S)-5,6,7,8-tetrahydrofolate in the intracellular. 10-Formyltetrahydrofolate:5'-phosphoribosyl-5-amino-4-imidazolecarboxamide formyltransferase (EC 2.1.2.3), encoded by ADE17 or ADE8 or ADE3 or MIS1. KEGG R04560.
- (6R)-5,10-methylenetetrahydrofolate + H2O + glycine <=> L-serine + (6S)-5,6,7,8-tetrahydrofolate in the intracellular. 5,10-Methylenetetrahydrofolate:glycine hydroxymethyltransferase (EC 2.1.2.1), encoded by SHM2 or SHM1 or GCV1. KEGG R00945.
- NH4(+) + dihydrolipoylprotein + (6R)-5,10-methylenetetrahydrofolate <=> (6S)-5,6,7,8-tetrahydrofolate + S(8)-aminomethyldihydrolipoylprotein in the intracellular. S-aminomethyldihydrolipoylprotein:(6S)-tetrahydrofolate aminomethyltransferase (ammonia-forming) (EC 2.1.2.10), encoded by GCV1 or SHM2 or SHM1. KEGG R04125.
- H(+) + dihydrofolate(2-) + NADPH <=> NADP(+) + (6S)-5,6,7,8-tetrahydrofolate in the intracellular. 5,6,7,8-tetrahydrofolate:NADP+ oxidoreductase (EC 1.5.1.3), encoded by DFR1. KEGG R00939.
- H(+) + NADPH + folate <=> dihydrofolate(2-) + NADP(+) in the intracellular. dihydrofolate:NADP+ oxidoreductase (EC 1.5.1.3), encoded by DFR1. KEGG R02236.
- H(+) + NADH(2-) + folate <=> dihydrofolate(2-) + NAD(+) in the intracellular. dihydrofolate:NAD+ oxidoreductase (EC 1.5.1.3), encoded by DFR1. KEGG R02235.
- H(+) + NADH(2-) + (6R)-5,10-methylenetetrahydrofolate <=> 5-methyltetrahydrofolate(2-) + NAD(+) in the intracellular. 5-methyltetrahydrofolate:NAD+ oxidoreductase (EC 1.5.1.20), encoded by MET12 or MET13. KEGG R07168.
- H(+) + (6R)-5,10-methylenetetrahydrofolate + NADPH <=> 5-methyltetrahydrofolate(2-) + NADP(+) in the intracellular. 5-methyltetrahydrofolate:NADP+ oxidoreductase (EC 1.5.1.20, 1.7.99.5), encoded by MET12 or MET13. KEGG R01224.
- L-methionine zwitterion + (6S)-5,6,7,8-tetrahydrofolate <=> homocysteine zwitterion + 5-methyltetrahydrofolate(2-) in the intracellular. 5-Methyltetrahydrofolate:L-homocysteine S-methyltransferase (EC 2.1.1.13, 2.1.1.14), encoded by MET6 or TDEL0E00240 or TDEL0E05690. KEGG R00946.
- 2 H(+) + 2 reduced ferredoxin + (6R)-5,10-methylenetetrahydrofolate <=> 2 oxidized ferredoxin + 5-methyltetrahydrofolate(2-) in the intracellular. 5-methyltetrahydrofolate:ferredoxin oxidoreductase (EC 1.5.7.1), encoded by MET12 or MET13. KEGG R01217.
- (6R)-5,10-methylenetetrahydrofolate + NADP(+) <=> (6R)-5,10-methenyltetrahydrofolate + NADPH in the intracellular. 5,10-methylenetetrahydrofolate:NADP+ oxidoreductase (EC 1.5.1.5), encoded by ADE3 or MIS1 or MTD1. KEGG R01220.
- H2O + (6R)-5,10-methenyltetrahydrofolate <=> H(+) + 10-formyltetrahydrofolate(2-) in the intracellular. 5,10-Methenyltetrahydrofolate 5-hydrolase (decyclizing) (EC 3.5.4.9, 6.3.4.3), encoded by ADE3 or MIS1. KEGG R01655.
- (6S)-5,6,7,8-tetrahydrofolate + N-formylmethionyl-tRNA(fMet) <=> 10-formyltetrahydrofolate(2-) + Met-tRNA(Met) in the intracellular. 10-Formyltetrahydrofolate:L-methionyl-tRNA N-formyltransferase (EC 2.1.2.9), encoded by FMT1. KEGG R03940.
- ATP + formate + (6S)-5,6,7,8-tetrahydrofolate <=> 10-formyltetrahydrofolate(2-) + ADP + phosphate in the intracellular. Formate:tetrahydrofolate ligase (ADP-forming) (EC 3.5.4.9, 6.3.4.3), encoded by ADE3 or MIS1 or ADE17 or ADE8. KEGG R00943.
- H(+) + ATP + 5-Formyltetrahydrofolate <=> H(+) + (6R)-5,10-methenyltetrahydrofolate + ADP + phosphate in the intracellular. 5-Formyltetrahydrofolate cyclo-ligase (ADP-forming) (EC 6.3.3.2), encoded by FAU1. KEGG R02301.
- H2O + (6R)-5,10-methenyltetrahydrofolate <=> H(+) + 5-Formyltetrahydrofolate in the intracellular. S-Aminomethyldihydrolipoylprotein:(6S)-tetrahydrofolate aminomethyltransferase (ammonia-forming) (EC 2.1.2.10), encoded by GCV1. KEGG R02300.
- 2 H(+) + 2 NADPH + folate <=> 2 NADP(+) + (6S)-5,6,7,8-tetrahydrofolate in the intracellular. 5,6,7,8-tetrahydrofolate:NADP+ oxidoreductase (EC 1.5.1.3), encoded by DFR1. KEGG R00940.
- 2 H(+) + 2 NADH(2-) + folate <=> (6S)-5,6,7,8-tetrahydrofolate + 2 NAD(+) in the intracellular. 5,6,7,8-tetrahydrofolate:NAD+ oxidoreductase (EC 1.5.1.3), encoded by DFR1. KEGG R00937.
- D-alanine zwitterion + (6R)-5,10-methylenetetrahydrofolate + H2O <=> 2-methylserine zwitterion + (6S)-5,6,7,8-tetrahydrofolate in the intracellular. 5,10-Methylenetetrahydrofolate:D-alanine 2-hydroxymethyltransferase (EC 2.1.2.7), encoded by SHM2 or SHM1 or GCV1. KEGG R01225.

Genes: ADE8, ADE17, ADE3, MIS1, CDC21, SHM2, SHM1, GCV1, MTD1, DFR1, MET12, MET13, FAU1, FMT1, MET6, TDEL0E00240, TDEL0E05690